Staphyloxanthin biosynthesis in Hymenobacter chitinivorans DSM 11115

Class: Carotenoid biosynthesis. Proteins placed by automatic annotation (unreviewed entries).

Other members. Genes: CLV45_3560 (A0A2M9B4P6)
